Phyllobacterium_sp__MAG_01__testmultiplegenomes_RAST_fbamodel_SEED_model (TheMEMOLab/SalmonMicrobialGenomeAtlas_SMGA): Amino sugar and nucleotide sugar metabolism
Organism: Phyllobacterium sp.
12 reactions and 15 genes.
The model file names no subsystems; reactions are grouped by the subsystem or pathway that their identifiers have in BiGG, VMH, KEGG or MetaCyc, so a group may be only a fragment of its pathway.

1. N acetylmuramate 6 phosphate hydro lyase N acetyl D glucosamine 6 phosphate forming, EC 4.2.1.126
   H2O + MurNAc 6-phosphate <=> H+ + D-Lactate + N-Acetyl-D-glucosamine 6-phosphate  (cytosol_0)
   Genes: Phyllobacterium_sp._MAG_01__testmultiplegenomes.RAST.CDS.4108 or Phyllobacterium_sp._MAG_01__testmultiplegenomes.RAST.CDS.1908 or Phyllobacterium_sp._MAG_01__testmultiplegenomes.RAST.CDS.1580

2. N-Acetyl-D-glucosamine-6-phosphate amidohydrolase, EC 3.5.1.25
   H2O + N-Acetyl-D-glucosamine 6-phosphate <=> Acetate + D-Glucosamine phosphate  (cytosol_0)
   Genes: Phyllobacterium_sp._MAG_01__testmultiplegenomes.RAST.CDS.1912

3. D glucosamine 6 phosphate aminohydrolase ketol isomerizing, EC 3.5.99.6
   H2O + D-Glucosamine phosphate => NH3 + D-fructose-6-phosphate  (cytosol_0)
   Genes: Phyllobacterium_sp._MAG_01__testmultiplegenomes.RAST.CDS.1109 or Phyllobacterium_sp._MAG_01__testmultiplegenomes.RAST.CDS.1911 or Phyllobacterium_sp._MAG_01__testmultiplegenomes.RAST.CDS.2352

4. D-Glucosamine 1-phosphate 1,6-phosphomutase, EC 5.4.2.10
   D-Glucosamine1-phosphate <=> D-Glucosamine phosphate  (cytosol_0)
   Genes: Phyllobacterium_sp._MAG_01__testmultiplegenomes.RAST.CDS.3370

5. UDP-N-acetylmuramate:NADP+ oxidoreductase, EC 1.1.1.158, 1.3.1.98
   NADP + UDP-MurNAc <=> NADPH + H+ + UDP-N-acetylglucosamine enolpyruvate  (cytosol_0)
   Genes: Phyllobacterium_sp._MAG_01__testmultiplegenomes.RAST.CDS.722

6. chitobiose N acetylglucosaminohydrolase, EC 3.2.1.52
   H2O + Chitobiose => 2 N-Acetyl-D-glucosamine  (cytosol_0)
   Genes: Phyllobacterium_sp._MAG_01__testmultiplegenomes.RAST.CDS.1114

7. Acetyl-CoA:D-glucosamine-1-phosphate N-acetyltransferase, EC 2.3.1.157
   Acetyl-CoA + D-Glucosamine1-phosphate => CoA + H+ + N-Acetyl-D-glucosamine1-phosphate  (cytosol_0)
   Genes: Phyllobacterium_sp._MAG_01__testmultiplegenomes.RAST.CDS.3673 and Phyllobacterium_sp._MAG_01__testmultiplegenomes.RAST.CDS.3673

8. UTP:N-acetyl-alpha-D-glucosamine-1-phosphate uridylyltransferase, EC 2.7.7.23
   UTP + N-Acetyl-D-glucosamine1-phosphate => PPi + UDP-N-acetylglucosamine  (cytosol_0)
   Genes: Phyllobacterium_sp._MAG_01__testmultiplegenomes.RAST.CDS.3673 and Phyllobacterium_sp._MAG_01__testmultiplegenomes.RAST.CDS.3673

9. UDP-N-acetyl-D-glucosamine 2-epimerase, EC 3.2.1.183, 5.1.3.14
   H2O + UDP-N-acetylglucosamine => UDP + N-Acetyl-D-mannosamine  (cytosol_0)
   Genes: Phyllobacterium_sp._MAG_01__testmultiplegenomes.RAST.CDS.3105

10. phosphoenolpyruvate N acetyl D mannosamine C 1 carboxyvinyltransferase phosphate hydrolysing 2 carboxy 2 oxoethyl forming, EC 2.5.1.56, 4.1.3.19
   H2O + Phosphoenolpyruvate + N-Acetyl-D-mannosamine => Phosphate + Neu5Ac  (cytosol_0)
   Genes: Phyllobacterium_sp._MAG_01__testmultiplegenomes.RAST.CDS.3398

11. UDP-N-acetyl-D-glucosamine 2-epimerase, EC 5.1.3.14
   UDP-N-acetylglucosamine <=> UDP-N-acetyl-D-mannosamine  (cytosol_0)
   Genes: Phyllobacterium_sp._MAG_01__testmultiplegenomes.RAST.CDS.3105

12. Phosphoenolpyruvate UDP N acetyl D glucosamine 1 carboxyvinyl transferase, EC 2.5.1.7
   UDP-N-acetylglucosamine + Phosphoenolpyruvate => Phosphate + UDP-N-acetylglucosamine enolpyruvate  (cytosol_0)
   Genes: Phyllobacterium_sp._MAG_01__testmultiplegenomes.RAST.CDS.2977 or Phyllobacterium_sp._MAG_01__testmultiplegenomes.RAST.CDS.4110

Genes: Phyllobacterium_sp._MAG_01__testmultiplegenomes.RAST.CDS.3105, Phyllobacterium_sp._MAG_01__testmultiplegenomes.RAST.CDS.1912, Phyllobacterium_sp._MAG_01__testmultiplegenomes.RAST.CDS.4108, Phyllobacterium_sp._MAG_01__testmultiplegenomes.RAST.CDS.1908, Phyllobacterium_sp._MAG_01__testmultiplegenomes.RAST.CDS.1580, Phyllobacterium_sp._MAG_01__testmultiplegenomes.RAST.CDS.3398, Phyllobacterium_sp._MAG_01__testmultiplegenomes.RAST.CDS.1109, Phyllobacterium_sp._MAG_01__testmultiplegenomes.RAST.CDS.1911, Phyllobacterium_sp._MAG_01__testmultiplegenomes.RAST.CDS.2352, Phyllobacterium_sp._MAG_01__testmultiplegenomes.RAST.CDS.722, Phyllobacterium_sp._MAG_01__testmultiplegenomes.RAST.CDS.2977, Phyllobacterium_sp._MAG_01__testmultiplegenomes.RAST.CDS.4110, Phyllobacterium_sp._MAG_01__testmultiplegenomes.RAST.CDS.1114, Phyllobacterium_sp._MAG_01__testmultiplegenomes.RAST.CDS.3673, Phyllobacterium_sp._MAG_01__testmultiplegenomes.RAST.CDS.3370